# Protein biosynthesis > ribosome biogenesis > small ribosomal subunit (SSU) > SSU proteome > component eS28

Organism: Chenopodium quinoa
Source: MapMan bin assignment (MapMan store resource 546)

Genes assigned to this bin (2):
- aur62022443-ra
- aur62039311-ra

Identifier: 17.1.3.1.30
Parent bin: Protein biosynthesis > ribosome biogenesis > small ribosomal subunit (SSU) > SSU proteome
